Purine metabolism - Arthrobacter koreensis
KEGG pathway ako00230
Organism: Arthrobacter koreensis (Prokaryotes > Bacteria > Actinomycetota > Arthrobacter)
Derived from the reference map by orthology, which does not show that the pathway is active here.
Only part of this genome's gene assignments is listed here.
Class: Metabolism > Nucleotide metabolism

De novo purine biosynthesis, PRPP + glutamine => IMP (module M00048, complete in this genome):
Step 1: 5-Phospho-alpha-D-ribose 1-diphosphate + L-Glutamine => 5-Phosphoribosylamine. 5-Phosphoribosylamine + Diphosphate + L-Glutamate <=> L-Glutamine + 5-Phospho-alpha-D-ribose 1-diphosphate + H2O (R01072, EC 2.4.2.14). Catalysed by amidophosphoribosyltransferase: purF (N9A08_13870).
Step 2: 5-Phosphoribosylamine => 5'-Phosphoribosylglycinamide. ATP + 5-Phosphoribosylamine + Glycine <=> ADP + Orthophosphate + 5'-Phosphoribosylglycinamide (R04144, EC 6.3.4.13). Catalysed by phosphoribosylamine---glycine ligase: purD (N9A08_13850).
Step 3: 5'-Phosphoribosylglycinamide => 5'-Phosphoribosyl-N-formylglycinamide. 10-Formyltetrahydrofolate + 5'-Phosphoribosylglycinamide <=> Tetrahydrofolate + 5'-Phosphoribosyl-N-formylglycinamide (R04325, EC 2.1.2.2). Catalysed by phosphoribosylglycinamide formyltransferase 1: purN (N9A08_04425).
Step 4: 5'-Phosphoribosyl-N-formylglycinamide => 2-(Formamido)-N1-(5'-phosphoribosyl)acetamidine. ATP + 5'-Phosphoribosyl-N-formylglycinamide + L-Glutamine + H2O <=> ADP + Orthophosphate + 2-(Formamido)-N1-(5'-phosphoribosyl)acetamidine + L-Glutamate (R04463, EC 6.3.5.3). Catalysed by phosphoribosylformylglycinamidine synthase subunit PurS: purS (N9A08_01045); phosphoribosylformylglycinamidine synthase subunit PurQ / glutaminase: purQ (N9A08_01040); phosphoribosylformylglycinamidine synthase subunit PurL: purL (N9A08_01035).
Step 5: 2-(Formamido)-N1-(5'-phosphoribosyl)acetamidine => Aminoimidazole ribotide. ATP + 2-(Formamido)-N1-(5'-phosphoribosyl)acetamidine <=> ADP + Orthophosphate + Aminoimidazole ribotide (R04208, EC 6.3.3.1). Catalysed by phosphoribosylformylglycinamidine cyclo-ligase: purM (N9A08_13875).
Step 6: Aminoimidazole ribotide => 5-Carboxyamino-1-(5-phospho-D-ribosyl)imidazole. Reaction R07404.
Step 7: 5-Carboxyamino-1-(5-phospho-D-ribosyl)imidazole <=> 1-(5-Phospho-D-ribosyl)-5-amino-4-imidazolecarboxylate (R07405, EC 5.4.99.18). Catalysed by 5-(carboxyamino)imidazole ribonucleotide mutase: purE (N9A08_04850).
Step 8: 1-(5-Phospho-D-ribosyl)-5-amino-4-imidazolecarboxylate <=> 1-(5'-Phosphoribosyl)-5-amino-4-(N-succinocarboxamide)-imidazole. Reaction R04591.
Step 9: 1-(5'-Phosphoribosyl)-5-amino-4-(N-succinocarboxamide)-imidazole <=> 1-(5'-Phosphoribosyl)-5-amino-4-imidazolecarboxamide. 1-(5'-Phosphoribosyl)-5-amino-4-(N-succinocarboxamide)-imidazole <=> Fumarate + 1-(5'-Phosphoribosyl)-5-amino-4-imidazolecarboxamide (R04559, EC 4.3.2.2). Catalysed by adenylosuccinate lyase: purB (N9A08_15700).
Step 10: 1-(5'-Phosphoribosyl)-5-amino-4-imidazolecarboxamide => 1-(5'-Phosphoribosyl)-5-formamido-4-imidazolecarboxamide. 10-Formyltetrahydrofolate + 1-(5'-Phosphoribosyl)-5-amino-4-imidazolecarboxamide <=> Tetrahydrofolate + 1-(5'-Phosphoribosyl)-5-formamido-4-imidazolecarboxamide (R04560, EC 2.1.2.3). Catalysed by phosphoribosylaminoimidazolecarboxamide formyltransferase / IMP cyclohydrolase: purH (N9A08_04435).
Step 11: 1-(5'-Phosphoribosyl)-5-formamido-4-imidazolecarboxamide <=> IMP. IMP + H2O <=> 1-(5'-Phosphoribosyl)-5-formamido-4-imidazolecarboxamide (R01127, EC 3.5.4.10). Catalysed by phosphoribosylaminoimidazolecarboxamide formyltransferase / IMP cyclohydrolase: purH.

Adenine ribonucleotide biosynthesis, IMP => ADP,ATP (module M00049, complete in this genome):
Step 1: IMP => N6-(1,2-Dicarboxyethyl)-AMP. GTP + IMP + L-Aspartate <=> GDP + Orthophosphate + N6-(1,2-Dicarboxyethyl)-AMP (R01135, EC 6.3.4.4). Catalysed by adenylosuccinate synthase: N9A08_00875.
Step 2: N6-(1,2-Dicarboxyethyl)-AMP => AMP. N6-(1,2-Dicarboxyethyl)-AMP <=> Fumarate + AMP (R01083, EC 4.3.2.2). Catalysed by adenylosuccinate lyase: purB.
Step 3: AMP <=> ADP. ATP + AMP <=> 2 ADP (R00127, EC 2.7.4.3). Catalysed by adenylate kinase: N9A08_12215.
Step 4: ADP <=> ATP. ATP + NDP <=> ADP + Nucleoside triphosphate (R00331, EC 2.7.4.6). Catalysed by nucleoside-diphosphate kinase: ndk (N9A08_09545).

Deoxyribonucleotide biosynthesis, ADP/GDP/CDP/UDP => dATP/dGTP/dCTP/dUTP (module M00053, complete in this genome):
Step 1: ADP => dADP. dADP + Thioredoxin disulfide + H2O <=> Thioredoxin + ADP (R02017, EC 1.17.4.1). Catalysed by ribonucleoside-diphosphate reductase alpha chain: nrdE (N9A08_09395); ribonucleoside-diphosphate reductase beta chain: nrdF (N9A08_09390).
Step 2: dADP <=> dATP. ATP + dADP <=> ADP + dATP (R01137, EC 2.7.4.6). Catalysed by nucleoside-diphosphate kinase: ndk.
Step 3: New starting compound: GDP => dGDP. dGDP + Thioredoxin disulfide + H2O <=> GDP + Thioredoxin (R02019, EC 1.17.4.1). Catalysed by ribonucleoside-diphosphate reductase alpha chain: nrdE; ribonucleoside-diphosphate reductase beta chain: nrdF.
Step 4: dGDP <=> dGTP. ATP + dGDP <=> ADP + dGTP (R01857, EC 2.7.4.6). Catalysed by nucleoside-diphosphate kinase: ndk.
Step 5: New starting compound: CDP => dCDP. dCDP + Thioredoxin disulfide + H2O <=> Thioredoxin + CDP (R02024, EC 1.17.4.1). Catalysed by ribonucleoside-diphosphate reductase alpha chain: nrdE; ribonucleoside-diphosphate reductase beta chain: nrdF.
Step 6: dCDP => dCTP. ATP + dCDP <=> ADP + dCTP (R02326, EC 2.7.4.6). Catalysed by nucleoside-diphosphate kinase: ndk.
Step 7: New starting compound: UDP => dUDP. dUDP + Thioredoxin disulfide + H2O <=> Thioredoxin + UDP (R02018, EC 1.17.4.1). Catalysed by ribonucleoside-diphosphate reductase alpha chain: nrdE; ribonucleoside-diphosphate reductase beta chain: nrdF.
Step 8: dUDP => dUTP. ATP + dUDP <=> ADP + dUTP (R02331, EC 2.7.4.6). Catalysed by nucleoside-diphosphate kinase: ndk.

Guanine ribonucleotide biosynthesis, IMP => GDP,GTP (module M00050, partly present):
Step 1: IMP => Xanthosine 5'-phosphate. Reaction R01130.
Step 2: Xanthosine 5'-phosphate => GMP. Reaction R01230 or R01231.
Step 3: GMP <=> GDP. ATP + GMP <=> ADP + GDP (R00332, EC 2.7.4.8). Catalysed by guanylate kinase: gmk (N9A08_08780).
Step 4: GDP <=> GTP. ATP + GDP <=> ADP + GTP (R00330, EC 2.7.4.6). Catalysed by nucleoside-diphosphate kinase: ndk.

Further reactions:
- IMP => Inosine. IMP + H2O <=> Inosine + Orthophosphate (R01126, EC 3.1.3.5). Catalysed by 5'-nucleotidase: N9A08_00845.
- AMP => Adenosine. AMP + H2O <=> Adenosine + Orthophosphate (R00183, EC 3.1.3.5). Catalysed by 5'-nucleotidase: N9A08_00845.
- GMP => Guanosine. GMP + H2O <=> Guanosine + Orthophosphate (R01227, EC 3.1.3.5). Catalysed by 5'-nucleotidase: N9A08_00845.
- Adenine => Hypoxanthine. Adenine + H2O <=> Hypoxanthine + Ammonia (R01244, EC 3.5.4.2). Catalysed by adenine deaminase: N9A08_08925.
- Hypoxanthine => IMP. IMP + Diphosphate <=> Hypoxanthine + 5-Phospho-alpha-D-ribose 1-diphosphate (R01132, EC 2.4.2.8). Catalysed by hypoxanthine phosphoribosyltransferase: hpt (N9A08_00460).
- dAMP <=> dADP. ATP + dAMP <=> ADP + dADP (R01547, EC 2.7.4.3). Catalysed by adenylate kinase: N9A08_12215.
- dAMP <=> Deoxyadenosine. dAMP + H2O <=> Deoxyadenosine + Orthophosphate (R02088, EC 3.1.3.5). Catalysed by 5'-nucleotidase: N9A08_00845.
- Xanthine => Xanthosine 5'-phosphate. Xanthosine 5'-phosphate + Diphosphate <=> Xanthine + 5-Phospho-alpha-D-ribose 1-diphosphate (R02142, EC 2.4.2.8). Catalysed by hypoxanthine phosphoribosyltransferase: hpt.
- Xanthosine 5'-phosphate => Xanthosine. Xanthosine 5'-phosphate + H2O <=> Xanthosine + Orthophosphate (R02719, EC 3.1.3.5). Catalysed by 5'-nucleotidase: N9A08_00845.
- Guanine => GMP. GMP + Diphosphate <=> Guanine + 5-Phospho-alpha-D-ribose 1-diphosphate (R01229, EC 2.4.2.8). Catalysed by hypoxanthine phosphoribosyltransferase: hpt.
- dGTP => dGMP. dGTP + H2O <=> dGMP + Diphosphate (R01855, EC 3.6.1.-). Catalysed by XTP/dITP diphosphohydrolase: rdgB (N9A08_10550).
- dGMP <=> Deoxyguanosine. dGMP + H2O <=> Deoxyguanosine + Orthophosphate (R01968, EC 3.1.3.5). Catalysed by 5'-nucleotidase: N9A08_00845.
- dGMP <=> dGDP. ATP + dGMP <=> ADP + dGDP (R02090, EC 2.7.4.8). Catalysed by guanylate kinase: gmk.
- N6-Succino-2-amino-2'-deoxyadenylate => dZMP. N6-Succino-2-amino-2'-deoxyadenylate <=> dZMP + Fumarate (R12851, EC 4.3.2.2). Catalysed by adenylosuccinate lyase: purB.
- dZMP => dZDP. dZMP + ATP <=> dZDP + ADP (R12852, EC 2.7.4.8). Catalysed by guanylate kinase: gmk.
- dZDP => dZTP. dZDP + ATP <=> dZTP + ADP (R12853, EC 2.7.4.6). Catalysed by nucleoside-diphosphate kinase: ndk.
- GTP => Guanosine 3'-diphosphate 5'-triphosphate. ATP + GTP <=> AMP + Guanosine 3'-diphosphate 5'-triphosphate (R00429, EC 2.7.6.5). Catalysed by GTP diphosphokinase / guanosine-3',5'-bis(diphosphate) 3'-diphosphatase: N9A08_09085.
- Guanosine 3',5'-bis(diphosphate) <=> GDP. Guanosine 3',5'-bis(diphosphate) + H2O <=> GDP + Diphosphate (R00336, EC 3.1.7.2). Catalysed by GTP diphosphokinase / guanosine-3',5'-bis(diphosphate) 3'-diphosphatase: N9A08_09085.
- IDP <=> ITP. ATP + IDP <=> ADP + ITP (R00722, EC 2.7.4.6). Catalysed by nucleoside-diphosphate kinase: ndk.
- ITP => IMP. ITP + H2O <=> IMP + Diphosphate (R00720, EC 3.6.1.66). Catalysed by XTP/dITP diphosphohydrolase: rdgB.
- alpha-D-Ribose 1-phosphate <=> D-Ribose 5-phosphate (R01057, EC 5.4.2.2). Catalysed by phosphoglucomutase: pgm (N9A08_00370).
- XTP => Xanthosine 5'-phosphate. XTP + H2O <=> Xanthosine 5'-phosphate + Diphosphate (R02720, EC 3.6.1.66). Catalysed by XTP/dITP diphosphohydrolase: rdgB.
- dIDP <=> dITP. ATP + dIDP <=> ADP + dITP (R03530, EC 2.7.4.6). Catalysed by nucleoside-diphosphate kinase: ndk.
- dITP => 2'-Deoxyinosine 5'-phosphate. dITP + H2O <=> 2'-Deoxyinosine 5'-phosphate + Diphosphate (R03531, EC 3.6.1.66). Catalysed by XTP/dITP diphosphohydrolase: rdgB.

Modules complete in this genome:
- De novo purine biosynthesis, PRPP + glutamine => IMP (M00048)
- Adenine ribonucleotide biosynthesis, IMP => ADP,ATP (M00049)
- Deoxyribonucleotide biosynthesis, ADP/GDP/CDP/UDP => dATP/dGTP/dCTP/dUTP (M00053)
